Human papillomavirus infection - Ictidomys tridecemlineatus (thirteen-lined ground squirrel)
KEGG pathway iti05165
Organism: Ictidomys tridecemlineatus (thirteen-lined ground squirrel) (Eukaryotes > Animals > Mammals > Rodents)
Projected from a reference pathway through KEGG orthologs, so not all of it need apply to this organism.
Class: Human Diseases > Infectious disease: viral

Interactions and regulation (reference wiring, genes placed by orthology)
- Key: -> activation, -| inhibition, => induced expression, =| repressed expression, --- binding, -+- dissociation, ..> indirect effect, -/- lost interaction, ... state change.
- Wnt1 group (Wnt1, Wnt2b, Wnt2, Wnt3a, Wnt3, Wnt4, Wnt5b, Wnt5a, Wnt6, Wnt7b, Wnt7a, Wnt8a, Wnt8b, Wnt9a, Wnt9b, Wnt10a, Wnt10b, Wnt11, Wnt16) -> Fzd1 group (Fzd1, Fzd7, Fzd2, Fzd3, Fzd4, Fzd8, Fzd5, Fzd6, Fzd9, Fzd10)
- Fzd1 group -> Dvl3/Dvl2/Dvl1
- Dvl3/Dvl2/Dvl1 -| Gsk3b
- the complex of Gsk3b + Axin1/Axin2 + Apc/Apc2 -| Ctnnb1
- the complex of Pard6a/Pard6b/Pard6g + Prkci/Prkcz + Cdc42/101966144 [CDC42] + Pard3 --- the complex of Magi1 + Pten
- Ube3a -| the complex of Patj + Pals1; the complex of Magi1 + Pten; the complex of Scrib + Dlg1/Dlg2/Dlg3 + Llgl2/Llgl1
- Tlr3 -> Ticam1
- Ticam1 -> Traf3
- Traf3 -> the complex of Ikbke + Tbk1
- the complex of Ikbke + Tbk1 -> Irf3
- Irf3 => Ifnb1 group (Ifnb1, 101971846 [IFNB], 101975152 [IFNB], 101975434 [IFNB], 101975998 [IFNB])
- Ube3a -> Ctnnb1
- Ctnnb1 --- Tert
- Tert --- Tcf7/Tcf7l1/Tcf7l2
- Ep300/Crebbp -> Tp53
- Tada3 -> Tp53
- Vwf group (Vwf, Thbs1, Comp, Thbs3, Thbs2, Thbs4, Fn1, Col1a2, Col1a1, Col2a1, Col4a3, Col4a4, Col4a1, Col4a6, Col4a2, Col4a5, Col6a2, Col6a5, Col6a6, Col6a1, Col6a3, Col9a3, Col9a2, Col9a1, Lama1, Lama2, Lama5, Lama3, Lama4, Lamb1, Lamb2, Lamb3, Lamb4, Lamc1, Lamc2, Lamc3, Chad, Reln, Spp1, Vtn, Tnr, Tnn, Tnc, Tnxb, Ibsp, 101962956 [COL6A]) -> the complex of Itga1 group (Itga1, Itga2, Itga2b, Itga3, Itga4, Itga5, Itga6, Itga7, Itga8, Itga9, Itga10, Itga11, Itgav) + Itgb1 group (Itgb1, Itgb3, Itgb4, Itgb5, Itgb6, Itgb7, Itgb8) + Ptk2
- Tnf -> Tnfrsf1a
- Faslg -> Fas
- Fas -> Fadd
- Fadd -> Casp8
- Casp8 -> Casp3/101967214 [CASP3]
- Tradd -> Fadd
- Ptk2 -> Pxn
- Pten -| Phosphatidylinositol-3,4,5-trisphosphate
- Phosphatidylinositol-3,4,5-trisphosphate -> Akt2/Akt1/Akt3
- Akt2/Akt1/Akt3 -| the complex of Tsc1 + Tsc2; Foxo1
- Akt2/Akt1/Akt3 -| Bad; Gsk3b (phosphorylation)
- Akt2/Akt1/Akt3 -> Ikbkg/Chuk/Ikbkb; Mdm2/101971676 [MDM2] (phosphorylation)
- Akt2/Akt1/Akt3 -> Vegfa (indirect effect)
- the complex of Tsc1 + Tsc2 -| Rheb
- Rheb -> Mtor
- Mtor -> Rps6kb1/Rps6kb2 (phosphorylation)
- Mtor -| Eif4ebp1 (phosphorylation)
- Ikbkg/Chuk/Ikbkb -> Nfkb1/Rela (indirect effect)
- Gsk3b -| Ccnd1 (phosphorylation)
- Foxo1 => Cdkn1b; Cdkn1a
- Cdkn1a -| the complex of Cdk2 + Ccne1/Ccne2
- the complex of Cdk2 + Ccne1/Ccne2 -> Rb1/Rbl1/Rbl2
- Rb1/Rbl1/Rbl2 -+- E2f1
- E2f1 => Ccna2/Ccna1; Ccne1/Ccne2
- Cdkn1b -| the complex of Cdk4/Cdk6 + Ccnd1/Ccnd2/Ccnd3; the complex of Cdk2 + Ccne1/Ccne2
- the complex of Cdk4/Cdk6 + Ccnd1/Ccnd2/Ccnd3 -> Rb1/Rbl1/Rbl2
- Mdm2/101971676 [MDM2] -| Tp53
- Ube3a -| the complex of Tsc1 + Tsc2 (phosphorylation)
- Ppp2cb group (Ppp2cb, Ppp2ca, Ppp2r1b, Ppp2r1a, Ppp2r2c, Ppp2r2a, Ppp2r2d, Ppp2r2b, Ppp2r3c, Ppp2r3b, Ppp2r3a, Ppp2r5d, Ppp2r5a, Ppp2r5e, Ppp2r5c, Ppp2r5b, 101975090 [PPP2R2]) -| Akt2/Akt1/Akt3
- Ube3a -| Tp53
- Tp53 => Cdkn1b; Cdkn1a
- Psmc1 -> Rb1/Rbl1/Rbl2
- Pdgfrb -> Pik3cb group (Pik3cb, Pik3ca, Pik3cd, Pik3r1, Pik3r2, Pik3r3, 101962660 [PIK3CA_B_D], 101965906 [PIK3CA_B_D], 101968896 [PIK3CA_B_D]); Grb2
- Pik3cb group -> Phosphatidylinositol-3,4,5-trisphosphate
- Grb2 -> Sos1/Sos2
- Sos1/Sos2 -> Hras/Kras/Nras
- Hras/Kras/Nras -> Raf1
- Raf1 -> Map2k1/Map2k2 (phosphorylation)
- Map2k1/Map2k2 -> Mapk3/Mapk1 (phosphorylation)
- Egf -> Egfr
- Egfr -> Grb2
- Egfr => Ptgs2/101968980 [PTGS2]
- Egfr -> Pik3cb group (indirect effect)
- Ptgs2/101968980 [PTGS2] -> Prostaglandin E2
- Atp6v1a group (Atp6v1a, Atp6v1b2, Atp6v1b1, Atp6v1c1, Atp6v1c2, Atp6v1d, Atp6v1e1, Atp6v1e2, Atp6v1f, Atp6v1g3, Atp6v1g2, Atp6v1g1, Atp6v1h, Tcirg1, Atp6v0a4, Atp6v0a1, Atp6v0a2, Atp6v0d1, Atp6v0d2, Atp6v0e2, Atp6v0e1, Atp6v0c, Atp6v0b, Atp6ap1, 101966789 [ATPeV1A], 101968194 [ATPeV1D], 101957706 [ATPeV0C]) -| Egfr
- Ube3a -| Nfx1
- Nfx1 =| Tert
- Hdac1/Hdac2 -| Irf1
- Irf1 => Ifnb1 group
- Prostaglandin E2 -> Ptger4
- Ptger4 -> 101967288 [GNAS]/101971027 [GNAS]
- 101967288 [GNAS]/101971027 [GNAS] -> 3',5'-Cyclic AMP (indirect effect)
- 3',5'-Cyclic AMP -> Prkaca/Prkacb
- Prkaca/Prkacb -> Creb1 group (Creb1, Creb3l1, Creb3l2, Creb3l3, Creb3l4, Creb3, Creb5)
- Prkaca/Prkacb -| Bax (phosphorylation)
- Creb1 group => Ptger4
- 101969049 [IFNA] group (Ifnb1, 101969049 [IFNA], 101969327 [IFNA], 101970097 [IFNA], 101970392 [IFNA], 101970683 [IFNA], 101971255 [IFNA], 101971535 [IFNA], 101974316 [IFNA], 101976283 [IFNA], 101971846 [IFNB], 101975152 [IFNB], 101975434 [IFNB], 101975998 [IFNB]) -> the complex of Ifnar1 + Ifnar2
- the complex of Ifnar1 + Ifnar2 -> Stat2
- the complex of Ifnar1 + Ifnar2 --- Jak1; Tyk2
- Stat2 --- Stat1
- Stat1 --- Stat2
- Irf9 --- the complex of Stat1 + Stat2
- the complex of Stat1 + Stat2 => Eif2ak2; 101971789 [MX]; Isg15
- Jag1 -> Notch1/Notch3/Notch4
- Rfng/Lfng/Mfng -| Notch1/Notch3/Notch4
- the complex of Nfx1 + Psen1 => Notch1/Notch3/Notch4 (indirect effect)
- the complex of Notch1/Notch3/Notch4 + Rbpj/Rbpjl => Hes1 group (Hes1, Hes7, Hes6, Hes2, Hes5); Hey1/Heyl/Hey2

Genes
- Wnt2b (101963186): protein Wnt-2b [K00182]
- Wnt2 (101972595): protein Wnt-2 [K00182]
- Wnt3a (101959887): protein Wnt-3a [K00312]
- Wnt3 (101960382): proto-oncogene Wnt-3 isoform X1 [K00312]
- Wnt4 (101959379): protein Wnt-4 [K00408]
- Wnt5b (101958982): protein Wnt-5b [K00444]
- Wnt5a (101959569): protein Wnt-5a isoform X1 [K00444]
- Wnt6 (101963721): protein Wnt-6 [K00445]
- Wnt7b (101960896): protein Wnt-7b isoform X1 [K00572]
- Wnt7a (101961040): protein Wnt-7a [K00572]
- Wnt8a (101961151): protein Wnt-8a [K00714]
- Wnt8b (101964030): protein Wnt-8b [K00714]
- Pkm (101957286): pyruvate kinase PKM isoform X1 [K00873; EC 2.7.1.40]
- 101962660: phosphatidylinositol-4,5-bisphosphate 3-kinase catalytic subunit alpha/beta/delta [K00922; EC 2.7.1.153]
- 101965906: phosphatidylinositol-4,5-bisphosphate 3-kinase catalytic subunit alpha/beta/delta [K00922; EC 2.7.1.153]
- 101968896: phosphatidylinositol-4,5-bisphosphate 3-kinase catalytic subunit alpha/beta/delta [K00922; EC 2.7.1.153]
- Pik3cb (101970750): phosphatidylinositol 4,5-bisphosphate 3-kinase catalytic subunit beta isoform [K00922; EC 2.7.1.153]
- Pik3ca (101976353): phosphatidylinositol 4,5-bisphosphate 3-kinase catalytic subunit alpha isoform [K00922; EC 2.7.1.153]
- Pik3cd (101978230): phosphatidylinositol 4,5-bisphosphate 3-kinase catalytic subunit delta isoform isoform X1 [K00922; EC 2.7.1.153]
- Wnt9a (101963300): protein Wnt-9a [K01064]
- Wnt9b (101966718): protein Wnt-9b [K01064]
- Pten (101957392): phosphatidylinositol 3,4,5-trisphosphate 3-phosphatase and dual-specificity protein phosphatase PTEN isoform X2 [K01110; EC 3.1.3.16, 3.1.3.48, 3.1.3.67]
- Wnt10a (101964021): protein Wnt-10a [K01357]
- Wnt10b (101970053): protein Wnt-10b [K01357]
- Wnt11 (101960178): protein Wnt-11 isoform X1 [K01384]
- Wnt16 (101975144): protein Wnt-16 [K01558]
- Apc (101957905): adenomatous polyposis coli protein isoform X6 [K02085]
- Apc2 (101964681): adenomatous polyposis coli protein 2 [K02085]
- Cdk4 (101977768): cyclin-dependent kinase 4 isoform X1 [K02089; EC 2.7.11.22]
- Cdk6 (101968588): cyclin-dependent kinase 6 [K02091; EC 2.7.11.22]
- Ctnnb1 (101958056): catenin beta-1 isoform X1 [K02105]
- Atp6v1h (101963895): V-type proton ATPase subunit H isoform X1 [K02144]
- 101966789: V-type H+-transporting ATPase subunit A [K02145; EC 7.1.2.2]
- Atp6v1a (101969020): LOW QUALITY PROTEIN: V-type proton ATPase catalytic subunit A [K02145; EC 7.1.2.2]
- Atp6v0d1 (101957956): V-type proton ATPase subunit d 1 [K02146]
- Atp6v0d2 (101977464): V-type proton ATPase subunit d 2 [K02146]
- Atp6v1b2 (101970070): V-type proton ATPase subunit B, brain isoform [K02147]
- Atp6v1b1 (101971474): V-type proton ATPase subunit B, kidney isoform [K02147]
- Atp6v1c1 (101964990): V-type proton ATPase subunit C 1 [K02148]
- Atp6v1c2 (101971504): V-type proton ATPase subunit C 2 isoform X4 [K02148]
- 101968194: V-type H+-transporting ATPase subunit D [K02149]
- Atp6v1d (120886432): V-type proton ATPase subunit D [K02149]
- Atp6v1e1 (101956819): V-type proton ATPase subunit E 1 [K02150]
- Atp6v1e2 (101975873): V-type proton ATPase subunit E 2 [K02150]
- Atp6v1f (101974255): V-type proton ATPase subunit F [K02151]
- Atp6v1g3 (101957355): V-type proton ATPase subunit G 3 [K02152]
- Atp6v1g2 (101966376): V-type proton ATPase subunit G 2 isoform X1 [K02152]
- Atp6v1g1 (101977253): V-type proton ATPase subunit G 1 [K02152]
- Atp6v0e2 (101972209): V-type proton ATPase subunit e 2 [K02153]
- Atp6v0e1 (101977120): V-type proton ATPase subunit e 1 [K02153]
- Tcirg1 (101965171): V-type proton ATPase 116 kDa subunit a3 isoform X2 [K02154]
- Atp6v0a4 (101965360): V-type proton ATPase 116 kDa subunit a [K02154]
- Atp6v0a1 (101967163): V-type proton ATPase 116 kDa subunit a1 isoform X5 [K02154]
- Atp6v0a2 (101971514): V-type proton ATPase 116 kDa subunit a2 [K02154]
- 101957706: V-type H+-transporting ATPase 16kDa proteolipid subunit [K02155]
- Atp6v0c (101962907): V-type proton ATPase 16 kDa proteolipid subunit [K02155]
- Axin1 (101978674): axin-1 isoform X1 [K02157]
- Bad (101960598): bcl2-associated agonist of cell death isoform X2 [K02158]
- Bax (101976941): apoptosis regulator BAX isoform X1 [K02159]
- 101967214: caspase 3 [K02187; EC 3.4.22.56]
- Casp3 (101975129): caspase-3 isoform X1 [K02187; EC 3.4.22.56]
- Cdk2 (101978133): cyclin-dependent kinase 2 isoform X1 [K02206; EC 2.7.11.22]
- Fzd2 (101964112): frizzled-2 [K02235]
- Fzd3 (101976944): frizzled-3 isoform X1 [K02329]
- Dvl3 (101963152): segment polarity protein dishevelled homolog DVL-3 isoform X1 [K02353]
- Dvl2 (101968353): segment polarity protein dishevelled homolog DVL-2 isoform X3 [K02353]
- Dvl1 (101977696): segment polarity protein dishevelled homolog DVL-1 isoform X1 [K02353]
- Fzd4 (101956940): frizzled-4 [K02354]
- Fadd (101961740): FAS-associated death domain protein [K02373]
- Fzd8 (101955107): frizzled-8 [K02375]
- Fzd5 (101966062): frizzled-5 [K02375]
- Fzd6 (101964140): frizzled-6 [K02376]
- Fzd1 (101955906): frizzled-1 [K02432]
- Fzd7 (101961593): frizzled-7 isoform X2 [K02432]
- Nfkb1 (101972573): nuclear factor NF-kappa-B p105 subunit isoform X2 [K02580]
- Notch1 (101978534): Notch 1 [K02599]
- Tcf7 (101967509): transcription factor 7 isoform X8 [K02620]
- Pik3r1 (101962360): phosphatidylinositol 3-kinase regulatory subunit alpha isoform X1 [K02649]
- Pik3r2 (101964684): phosphatidylinositol 3-kinase regulatory subunit beta [K02649]
- Pik3r3 (101972903): phosphatidylinositol 3-kinase regulatory subunit gamma [K02649]
- Hras (101959985): GTPase HRas isoform X2 [K02833]
- Fzd9 (101967677): frizzled-9 [K02842]
- Fzd10 (101977590): frizzled-10 [K02842]
- Psmc1 (101978268): 26S proteasome regulatory subunit 4 isoform X1 [K03062]
- Gsk3b (101976552): glycogen synthase kinase-3 beta isoform X1 [K03083; EC 2.7.11.26]
- Sos1 (101960867): son of sevenless homolog 1 isoform X1 [K03099]
- Sos2 (101963124): son of sevenless homolog 2 [K03099]
- Tbpl1 (101962687): transcription initiation factor TFIID TATA-box-binding protein [K03120]
- Tbp (101973510): transcription initiation factor TFIID TATA-box-binding protein [K03120]
- Tbpl2 (101976434): transcription initiation factor TFIID TATA-box-binding protein [K03120]
- Tnf (101964913): tumor necrosis factor [K03156]
- Tnfrsf1a (101965886): tumor necrosis factor receptor superfamily member 1A isoform X3 [K03158]
- Tradd (101976396): tumor necrosis factor receptor type 1-associated DEATH domain protein [K03171]
- Traf3 (101954610): TNF receptor-associated factor 3 isoform X2 [K03174]
- Wnt1 (101970345): proto-oncogene Wnt-1 [K03209]
- Ppp2r1b (101967027): serine/threonine-protein phosphatase 2A 65 kDa regulatory subunit A beta isoform isoform X4 [K03456]
- Ppp2r1a (101969946): serine/threonine-protein phosphatase 2A 65 kDa regulatory subunit A alpha isoform isoform X1 [K03456]
- Atp6v0b (101960918): V-type proton ATPase 21 kDa proteolipid subunit isoform X1 [K03661]
- Atp6ap1 (101976968): V-type proton ATPase subunit S1 [K03662]
- Vwf (101966765): von Willebrand factor isoform X1 [K03900]
- Pard3 (101968931): partitioning defective 3 homolog isoform X2 [K04237]
- Ptger4 (101957716): prostaglandin E receptor 4 [K04261]
- Prkaca (101963269): cAMP-dependent protein kinase catalytic subunit alpha [K04345; EC 2.7.11.11]
- Prkacb (101967689): cAMP-dependent protein kinase catalytic subunit beta isoform X1 [K04345; EC 2.7.11.11]
- Ppp2r2c (101959670): protein phosphatase 2, regulatory subunit B, gamma isoform X1 [K04354]
- Ppp2r2a (101959966): serine/threonine-protein phosphatase 2A 55 kDa regulatory subunit B alpha isoform isoform X2 [K04354]
- Ppp2r2d (101962827): serine/threonine-protein phosphatase 2A 55 kDa regulatory subunit B delta isoform isoform X1 [K04354]
- Ppp2r2b (101973809): serine/threonine-protein phosphatase 2A 55 kDa regulatory subunit B beta isoform isoform X2 [K04354]
- 101975090: serine/threonine-protein phosphatase 2A regulatory subunit B [K04354]
- Egf (101973163): pro-epidermal growth factor [K04357]
- Egfr (101961479): epidermal growth factor receptor isoform X1 [K04361; EC 2.7.10.1]
- Grb2 (101959359): growth factor receptor-bound protein 2 [K04364]
- Raf1 (101976082): RAF proto-oncogene serine/threonine-protein kinase isoform X1 [K04366; EC 2.7.11.1]
- Map2k1 (101971364): dual specificity mitogen-activated protein kinase kinase 1 isoform X1 [K04368; EC 2.7.12.2]
- Map2k2 (101974776): dual specificity mitogen-activated protein kinase kinase 2 [K04369; EC 2.7.12.2]
- Mapk3 (101957333): mitogen-activated protein kinase 3 [K04371; EC 2.7.11.24]
- Mapk1 (101970679): mitogen-activated protein kinase 1 [K04371; EC 2.7.11.24]
- Ppp2cb (101958546): LOW QUALITY PROTEIN: serine/threonine-protein phosphatase 2A catalytic subunit beta isoform [K04382; EC 3.1.3.16]
- Ppp2ca (101966934): serine/threonine-protein phosphatase 2A catalytic subunit alpha isoform [K04382; EC 3.1.3.16]
- Axin2 (101957727): axin-2 isoform X1 [K04385]
- Faslg (101965108): tumor necrosis factor ligand superfamily member 6 [K04389]
- Fas (101960630): tumor necrosis factor receptor superfamily member 6 [K04390]
- Cdc42 (101959100): cell division control protein 42 homolog isoform X2 [K04393]
- 101966144: cell division control protein 42 [K04393]
- Casp8 (101958442): caspase-8 isoform X1 [K04398; EC 3.4.22.61]
- Tp53 (101957738): cellular tumor antigen p53 [K04451]
- Akt2 (101955522): RAC-beta serine/threonine-protein kinase [K04456; EC 2.7.11.1]
- Akt1 (101969987): RAC-alpha serine/threonine-protein kinase isoform X1 [K04456; EC 2.7.11.1]
- Akt3 (101972098): RAC-gamma serine/threonine-protein kinase isoform X1 [K04456; EC 2.7.11.1]
- Chuk (101955124): inhibitor of nuclear factor kappa-B kinase subunit alpha [K04467; EC 2.7.11.10]
- Tcf7l1 (101973298): transcription factor 7-like 1 [K04490]
- Tcf7l2 (101965611): transcription factor 7-like 2 isoform X18 [K04491]
- Ep300 (101956838): histone acetyltransferase p300 isoform X1 [K04498; EC 2.3.1.48]
- Crebbp (101957668): E1A/CREB-binding protein [K04498; EC 2.3.1.48]
- Ccnd1 (120889971): G1/S-specific cyclin-D1 [K04503]
- Psen1 (101971468): presenilin-1 isoform X1 [K04505; EC 3.4.23.-]
- 101967288: guanine nucleotide-binding protein G(s) subunit alpha [K04632]
- 101971027: guanine nucleotide-binding protein G(s) subunit alpha [K04632]
- Comp (101958591): thrombospondin 2/3/4/5 [K04659]
- Thbs3 (101967013): thrombospondin-3 isoform X1 [K04659]
- Thbs2 (101970616): thrombospondin-2 [K04659]
- Thbs4 (101976174): thrombospondin-4 [K04659]
- Rbl1 (101959923): retinoblastoma-like protein 1 [K04681]
- Rps6kb1 (101957220): ribosomal protein S6 kinase beta-1 isoform X1 [K04688; EC 2.7.11.1]
- Rps6kb2 (101970848): ribosomal protein S6 kinase beta-2 isoform X2 [K04688; EC 2.7.11.1]
- Irf9 (101965097): interferon regulatory factor 9 isoform X1 [K04693]
- Atm (101962490): LOW QUALITY PROTEIN: serine-protein kinase ATM [K04728; EC 2.7.11.1]
- Rela (101955316): transcription factor p65 [K04735]
- Pdgfrb (101964547): platelet-derived growth factor receptor beta isoform X2 [K05089; EC 2.7.10.1]
- Ifnar1 (101959612): interferon alpha/beta receptor 1 [K05130]
- Ifnar2 (101961621): interferon alpha/beta receptor 2 [K05131]
- Tlr3 (101968341): toll-like receptor 3 [K05401]
- Tbk1 (101973924): serine/threonine-protein kinase TBK1 isoform X1 [K05410; EC 2.7.11.10]
- Irf3 (101961861): interferon regulatory factor 3 [K05411]
- 101969049: interferon alpha [K05414]
- 101969327: interferon alpha [K05414]
- 101970097: interferon alpha [K05414]
- 101970392: interferon alpha [K05414]
- 101970683: interferon alpha [K05414]
- 101971255: interferon alpha [K05414]
- 101971535: interferon alpha [K05414]
- 101974316: interferon alpha [K05414]
- 101976283: interferon alpha [K05414]
- Ifnb1 (101968765): interferon beta [K05415]
- 101971846: interferon beta [K05415]
- 101975152: interferon beta [K05415]
- 101975434: interferon beta [K05415]
- 101975998: interferon beta [K05415]
- Vegfa (101977233): vascular endothelial growth factor A isoform X1 [K05448]
- Magi1 (101962705): atrophin-1 interacting protein 3 (BAI1-associated protein 1) [K05631]
- Lamc1 (101968002): laminin subunit gamma-1 [K05635]
- Lamb1 (101975277): laminin subunit beta-1 [K05636]
- Lama1 (101964329): laminin subunit alpha-1 [K05637]
- Lama2 (101972502): laminin subunit alpha-2 isoform X1 [K05637]
- Fn1 (101962971): fibronectin isoform X1 [K05717]
- Itgb1 (101967780): integrin beta-1 isoform X1 [K05719]
- Ptk2 (101973091): focal adhesion kinase 1 isoform X1 [K05725; EC 2.7.10.2]
- Pxn (101956013): paxillin isoform X7 [K05760]
- Ticam1 (101976650): TIR domain-containing adapter molecule 1 [K05842]
- Creb1 (101964691): cyclic AMP-responsive element-binding protein 1 isoform X1 [K05870]
- Rfng (101968352): fringe [K05948; EC 2.4.1.222]
- Lfng (101968882): fringe [K05948; EC 2.4.1.222]
- Mfng (101973137): fringe [K05948; EC 2.4.1.222]
- Jag1 (101976700): jagged-1 [K06052]
- Rbpj (101965208): recombining binding protein suppressor of hairless [K06053]
- Rbpjl (101978584): recombining binding protein suppressor of hairless [K06053]
- Hes1 (101960521): hairy and enhancer of split 1 [K06054]
- Hes5 (101961102): hairy and enhancer of split 5 [K06055]
- Hdac1 (101963954): histone deacetylase 1 [K06067; EC 3.5.1.98]
- Hdac2 (101966841): histone deacetylase 2 [K06067; EC 3.5.1.98]
- Prkci (101963438): protein kinase C iota type isoform X1 [K06069; EC 2.7.11.13]
- Pals1 (101956646): MAGUK p55 subfamily member 5 isoform X1 [K06091]
- Patj (101978495): inaD-like protein [K06092]
- Pard6a (101959870): partitioning defective 6 homolog alpha isoform X1 [K06093]
- Pard6b (101961819): partitioning defective 6 homolog beta [K06093]
- Pard6g (101978523): partitioning defective 6 homolog gamma isoform X2 [K06093]
- Llgl2 (101972315): LLGL scribble cell polarity complex component 2 isoform X1 [K06094]
- Llgl1 (101972627): lethal(2) giant larvae protein homolog 1 isoform X4 [K06094]
- Col1a2 (101955693): collagen alpha-2(I) chain [K06236]
- Col1a1 (101964364): collagen alpha-1(I) chain [K06236]
- Col4a3 (101954537): collagen alpha-3(IV) chain isoform X1 [K06237]
- Col4a4 (101954822): collagen alpha-4(IV) chain [K06237]
- Col4a1 (101956019): collagen alpha-1(IV) chain [K06237]
- Col4a6 (101960280): collagen alpha-6(IV) chain isoform X1 [K06237]
- Col4a2 (101965194): collagen alpha-2(IV) chain isoform X1 [K06237]
- Col4a5 (101978576): collagen alpha-5(IV) chain [K06237]
- Col6a2 (101961209): collagen alpha-2(VI) chain isoform X1 [K06238]
- 101962956: collagen type VI alpha [K06238]
- Col6a5 (101963523): collagen alpha-5(VI) chain [K06238]
- Col6a6 (101963815): collagen alpha-6(VI) chain [K06238]
- Col6a1 (101968497): collagen alpha-1(VI) chain [K06238]
- Col6a3 (101969965): collagen alpha-3(VI) chain isoform X5 [K06238]
- Lama5 (101960481): laminin subunit alpha-5 [K06240]
- Lama3 (101971816): laminin, alpha 3/5 [K06240]
- Lama4 (101966263): laminin subunit alpha-4 isoform X2 [K06241]
- Lamb2 (101962761): laminin subunit beta-2 isoform X1 [K06243]
- Lamb3 (101971819): laminin subunit beta-3 [K06244]
- Lamb4 (101978449): laminin subunit beta-4 [K06245]
- Lamc2 (101967724): laminin subunit gamma-2 [K06246]
- Lamc3 (101965997): laminin subunit gamma-3 [K06247]
- Chad (101959986): chondroadherin [K06248]
- Reln (101956042): reelin [K06249; EC 3.4.21.-]
- Spp1 (101978468): osteopontin isoform X1 [K06250]
- Vtn (101959820): vitronectin isoform X1 [K06251]
- Tnr (101958728): tenascin-R isoform X1 [K06252]
- Tnn (101959298): tenascin-N isoform X1 [K06252]
- Tnc (101973034): tenascin [K06252]
- Tnxb (101977141): tenascin-X isoform X1 [K06252]
- Ibsp (101954979): integrin binding sialoprotein [K06253]
- Itga2b (101976168): integrin alpha-IIb isoform X2 [K06476]
- Itga1 (101966090): integrin alpha-1 [K06480]
- Itga2 (101965688): integrin alpha-2 [K06481]
- Itga3 (101962835): integrin alpha-3 isoform X1 [K06482]
- Itga4 (101958100): integrin alpha-4 [K06483]
- Itga5 (101967383): integrin alpha-5 [K06484]
- Itga6 (101954727): integrin alpha-6 isoform X1 [K06485]
- Itgav (101961238): integrin alpha-V isoform X1 [K06487]
- Itgb3 (101965740): integrin beta-3 [K06493]
- Itgb4 (101962123): integrin beta-4 isoform X2 [K06525]
- Itga7 (101973662): integrin alpha-7 isoform X7 [K06583]
- Itga8 (101977299): integrin alpha-8 [K06584]
- Itga9 (101970868): integrin alpha-9 [K06585]
- Itga10 (101973035): integrin alpha-10 isoform X1 [K06586]
- Itga11 (101975819): integrin alpha-11 [K06587]
- Itgb5 (101974985): integrin beta-5 [K06588]
- Itgb6 (101959459): integrin beta-6 isoform X2 [K06589]
- Itgb7 (101975401): integrin beta-7 isoform X2 [K06590]
- Itgb8 (101955096): integrin beta-8 isoform X2 [K06591]
- Rb1 (101976066): retinoblastoma-associated protein isoform X3 [K06618]
- Cdkn1b (101957648): cyclin-dependent kinase inhibitor 1B [K06624]
- Cdkn1a (101961877): cyclin-dependent kinase inhibitor 1 isoform X1 [K06625]
- Ccne1 (101958117): G1/S-specific cyclin-E1 isoform X2 [K06626]
- Ccne2 (101963242): G1/S-specific cyclin-E2 isoform X1 [K06626]
- Ccna2 (101967037): cyclin-A2 [K06627]
- Ccna1 (101972246): cyclin-A1 [K06627]
- Atr (101976911): serine/threonine-protein kinase ATR isoform X4 [K06640; EC 2.7.11.1]
- Mdm2 (101957629): E3 ubiquitin-protein ligase Mdm2 isoform X1 [K06643; EC 2.3.2.27]
- 101971676: E3 ubiquitin-protein ligase Mdm2 [K06643; EC 2.3.2.27]
- 101954959: saoe class I histocompatibility antigen, A alpha chain-like isoform X3 [K06751]
- 101956844: HLA class I histocompatibility antigen, B alpha chain-like [K06751]
- 101958159: H-2 class I histocompatibility antigen, Q10 alpha chain-like [K06751]
- 101958851: patr class I histocompatibility antigen, B-2 alpha chain-like [K06751]
- 101959493: HLA class I histocompatibility antigen, alpha chain G-like isoform X2 [K06751]
- 101960640: H-2 class I histocompatibility antigen, Q7 alpha chain-like [K06751]
- 101960945: H-2 class I histocompatibility antigen, Q10 alpha chain-like [K06751]
- 101961020: popy Class I histocompatibility antigen, A-1 alpha chain-like [K06751]
- 101961596: patr class I histocompatibility antigen, A-108 alpha chain-like [K06751]
- 101965888: patr class I histocompatibility antigen, A-2 alpha chain-like isoform X4 [K06751]
- 101966190: class I histocompatibility antigen, Gogo-B*0101 alpha chain-like [K06751]
- 101966484: HLA class I histocompatibility antigen, B alpha chain-like isoform X4 [K06751]
- 101967338: class I histocompatibility antigen, Gogo-OKO alpha chain-like [K06751]
- 101967717: saoe class I histocompatibility antigen, A alpha chain-like [K06751]
- 101967997: patr class I histocompatibility antigen, A-126 alpha chain-like isoform X4 [K06751]
- 101972759: popy Class I histocompatibility antigen, A-1 alpha chain-like [K06751]
- 101974336: H-2 class I histocompatibility antigen, alpha chain-like [K06751]
- 101976867: patr class I histocompatibility antigen, CH28 alpha chain-like [K06751]
- 101977967: LOW QUALITY PROTEIN: saoe class I histocompatibility antigen, A alpha chain-like [K06751]
- 120889226: zinc-alpha-2-glycoprotein-like [K06751]
- Foxo1 (101967490): forkhead box protein O1 [K07201]
- Mtor (101978245): serine/threonine-protein kinase mTOR [K07203; EC 2.7.11.1]
- Eif4ebp1 (101974705): eukaryotic translation initiation factor 4E-binding protein 1 [K07205]
- Tsc1 (101963110): hamartin isoform X1 [K07206]
- Tsc2 (101967417): tuberin isoform X1 [K07207]
- Rheb (101958580): GTP-binding protein Rheb isoform X1 [K07208]
- Ikbkb (101957398): inhibitor of nuclear factor kappa-B kinase subunit beta isoform X1 [K07209; EC 2.7.11.10]
- Ikbkg (101955264): NF-kappa-B essential modulator isoform X5 [K07210]
- Ikbke (101966912): inhibitor of nuclear factor kappa-B kinase subunit epsilon [K07211; EC 2.7.11.10]
- Kras (101964114): GTPase KRas isoform X1 [K07827]
- Nras (101975906): GTPase NRas [K07828]
- Col9a3 (101963235): collagen alpha-3(IX) chain [K08131]
- Col9a2 (101967423): collagen alpha-2(IX) chain [K08131]
- Col9a1 (101976372): collagen alpha-1(IX) chain [K08131]
- 101957545: LOW QUALITY PROTEIN: casein kinase I-like [K08957; EC 2.7.11.1]
- Csnk1a1 (101967094): casein kinase I isoform X1 [K08957; EC 2.7.11.1]
- Creb5 (101959389): cyclic AMP-responsive element-binding protein 5 [K09047]
- Creb3l1 (101959829): cyclic AMP-responsive element-binding protein 3-like protein 1 isoform X2 [K09048]
- Creb3l2 (101964768): cyclic AMP-responsive element-binding protein 3-like protein 2 [K09048]
- Creb3l3 (101975051): cyclic AMP-responsive element-binding protein 3-like protein 3 [K09048]
- Creb3l4 (101977662): cyclic AMP-responsive element-binding protein 3-like protein 4 isoform X1 [K09048]
- Creb3 (101978586): cyclic AMP-responsive element-binding protein 3 [K09048]
- Hes7 (101963158): hairy and enhancer of split 2/6/7 [K09087]
- Hes6 (101965828): hairy and enhancer of split 2/6/7 [K09087]
- Hes2 (101971059): hairy and enhancer of split 2/6/7 [K09087]
- Hey1 (101964079): hairy and enhancer of split related with YRPW motif [K09091]
- Heyl (101968284): hairy and enhancer of split related with YRPW motif [K09091]
- Hey2 (101976281): hairy and enhancer of split related with YRPW motif [K09091]
- Irf1 (101974874): interferon regulatory factor 1 [K09444]
- Ccnd2 (101967025): G1/S-specific cyclin-D2 [K10151]
- Ccnd3 (101970300): G1/S-specific cyclin-D3 isoform X1 [K10152]
- 101969275: tubulin gamma [K10389]
- Tubg2 (101969562): tubulin gamma [K10389]
- Ube3a (101971156): ubiquitin-protein ligase E3A isoform X3 [K10587; EC 2.3.2.26]
- Ubr4 (101974982): E3 ubiquitin-protein ligase UBR4 [K10691; EC 2.3.2.27]
- Tert (101960158): telomerase reverse transcriptase [K11126; EC 2.7.7.49]
- Jak1 (101967614): tyrosine-protein kinase JAK1 isoform X1 [K11217; EC 2.7.10.2]
- Tyk2 (101963175): non-receptor tyrosine-protein kinase TYK2 isoform X1 [K11219; EC 2.7.10.2]
- Stat1 (101977737): signal transducer and activator of transcription 1-alpha/beta [K11220]
- Stat2 (101958226): signal transducer and activator of transcription 2 [K11221]
- Tada3 (101961280): transcriptional adapter 3 [K11315]
- Ppp2r3c (101965711): serine/threonine-protein phosphatase 2A regulatory subunit B'' subunit gamma isoform X1 [K11583]
- Ppp2r3b (101965867): serine/threonine-protein phosphatase 2A regulatory subunit B'' subunit beta [K11583]
- Ppp2r3a (101975227): serine/threonine-protein phosphatase 2A regulatory subunit B'' subunit alpha isoform X3 [K11583]
- Ppp2r5d (101962445): serine/threonine-protein phosphatase 2A 56 kDa regulatory subunit delta isoform isoform X2 [K11584]
- Ppp2r5a (101963921): serine/threonine-protein phosphatase 2A 56 kDa regulatory subunit alpha isoform [K11584]
- Ppp2r5e (101972847): serine/threonine-protein phosphatase 2A 56 kDa regulatory subunit epsilon isoform isoform X4 [K11584]
- Ppp2r5c (101975748): serine/threonine-protein phosphatase 2A 56 kDa regulatory subunit gamma isoform isoform X1 [K11584]
- Ppp2r5b (101977585): serine/threonine-protein phosphatase 2A 56 kDa regulatory subunit beta isoform [K11584]
- Ptgs2 (101959207): prostaglandin G/H synthase 2 [K11987; EC 1.14.99.1]
- 101968980: prostaglandin-endoperoxide synthase 2 [K11987; EC 1.14.99.1]
- Dlg2 (101972563): disks large homolog 2 isoform X10 [K12075]
- Dlg1 (101967359): disks large homolog 1 isoform X4 [K12076]
- Isg15 (101957299): ubiquitin cross-reactive protein [K12159]
- Nfx1 (101961823): transcriptional repressor NF-X1 [K12236]
- Nherf1 (101975523): Na(+)/H(+) exchange regulatory cofactor NHE-RF1 [K13365]
- Bcap31 (101965796): B-cell receptor-associated protein 31 [K14009]
- Bak1 (101975830): bcl-2 homologous antagonist/killer isoform X2 [K14021]
- 101971789: interferon-induced GTP-binding protein Mx [K14754]
- Scrib (101961580): protein scribble homolog [K16175]
- Eif2ak2 (101973569): (RefSeq) interferon-induced, double-stranded RNA-activated protein kinase isoform X1 [K16195; EC 2.7.11.1]
- Rbl2 (101968576): retinoblastoma-like protein 2 isoform X1 [K16332]
- Thbs1 (101955133): thrombospondin-1 isoform X1 [K16857]
- E2f1 (101961922): transcription factor E2F1 [K17454]
- Prkcz (101971563): protein kinase C zeta type isoform X3 [K18952; EC 2.7.11.13]
- Col2a1 (101961818): collagen alpha-1(II) chain isoform X1 [K19719]
- Notch3 (101976748): Notch 3 [K20995]
- Notch4 (101970791): Notch 4 [K20996]
- Dlg3 (101964354): disks large homolog 3 isoform X4 [K21098]
